Hydrogen sulfide biosynthesis in Sphingomonas prati

Class: Sulfur metabolism. Proteins placed by automatic annotation (unreviewed entries).

Sub-pathway: sulfite from sulfate
Step 1 of 3: sulfate adenylyltransferase (EC 2.7.7.4). Genes: cysD (FHS99_001301, A0A7W9F112)
  sulfate + ATP + H(+) = adenosine 5'-phosphosulfate + diphosphate [RHEA:18133]
Step 1 of 3: sulfate adenylyltransferase (EC 2.7.7.4); adenylyl-sulfate kinase (EC 2.7.1.25). Genes: cysC (FHS99_001302, A0A7W9F2I7)
  sulfate + ATP + H(+) = adenosine 5'-phosphosulfate + diphosphate [RHEA:18133]
  adenosine 5'-phosphosulfate + ATP = 3'-phosphoadenylyl sulfate + ADP + H(+) [RHEA:24152]
